Glycogen biosynthesis in Fusarium pseudoanthophilum

Class: Glycan biosynthesis. Proteins placed by automatic annotation (unreviewed entries).

Member: glycogen(starch) synthase (EC 2.4.1.11). Genes: FPANT_8622 (A0A8H5L143)
  [(1->4)-alpha-D-glucosyl](n) + UDP-alpha-D-glucose = [(1->4)-alpha-D-glucosyl](n+1) + UDP + H(+) [RHEA:18549]
Other members. Genes: FPANT_4014 (A0A8H5PJM1)
